Path2Models BMID000000141879: Glyoxylate and dicarboxylate metabolism
Organism: Psychrobacter cryohalolentis (strain K5)
26 reactions and 49 genes.
The model assigns no subsystems; reactions are grouped by the KEGG pathway of their KEGG reaction, so a group may be only a fragment of its pathway. Arrows are two-way because the pipeline did not curate directions.

reaction | equation | compartment | EC | gene rule | PMID
MNXR30609_i: isocitrate hydro-lyase (cis-aconitate-forming) | H2O + cis-aconitate(3-) <=> isocitrate(3-) | intracellular | 4.2.1.3 | acnB or acnD or acnA | -
MNXR31733_i: isocitrate glyoxylate-lyase (succinate-forming) | isocitrate(3-) <=> succinate(2-) + glyoxylate | intracellular | 4.1.3.1 | PCRYO_RS09510 | -
MNXR5465_i: L-Serine:glyoxylate aminotransferase | L-serine + glyoxylate <=> glycine + 3-hydroxypyruvate | intracellular | 2.6.1.45 | bhcA or glyA | -
MNXR2619_i: 5,10-Methylenetetrahydrofolate:glycine hydroxymethyltransferase | (6R)-5,10-methylenetetrahydrofolate + H2O + glycine <=> L-serine + (6S)-5,6,7,8-tetrahydrofolate | intracellular | 2.1.2.1 | glyA or gcvT or MetaCyc_GHE9_328_MONOMER | -
MNXR2317_i: 10-Formyltetrahydrofolate amidohydrolase | H2O + 10-formyltetrahydrofolate(2-) <=> H(+) + formate + (6S)-5,6,7,8-tetrahydrofolate | intracellular | 3.5.1.10 | purU or MetaCyc_GHE9_2029_MONOMER | -
MNXR59452_i: Formate:ferricytochrome-b1 oxidoreductase | H(+) + CO(2) + ferrocytochrome b1 <=> formate + ferricytochrome b1 | intracellular | 1.2.2.1 | MetaCyc_GHE9_1635_MONOMER | -
MNXR2200_i: Formate:NAD+ oxidoreductase | formate + NAD(+) <=> NADH(2-) + CO(2) | intracellular | 1.2.1.2 | MetaCyc_GHE9_1634_MONOMER or MetaCyc_GHE9_1635_MONOMER | -
MNXR2758_i: glycine synthase | glycine + (6S)-5,6,7,8-tetrahydrofolate + NAD(+) <=> NADH(2-) + CO(2) + NH4(+) + (6R)-5,10-methylenetetrahydrofolate | intracellular | 1.4.4.2, 1.8.1.4, 2.1.2.10 | gcvH or gcvT or MetaCyc_GHE9_830_MONOMER | -
MNXR3464_i: (S)-malate:NAD+ oxidoreductase | H(+) + NADH(2-) + oxaloacetate <=> NAD(+) + (S)-malate | intracellular | 1.1.1.299, 1.1.1.37, 1.1.1.38 | PCRYO_RS10450 or MetaCyc_GHE9_2086_MONOMER | -
MNXR3388_i: acetyl-CoA:glyoxylate C-acetyltransferase (thioester-hydrolysing, carboxymethyl-forming) | H2O + acetyl-CoA(4-) + glyoxylate <=> H(+) + CoA + (S)-malate | intracellular | 2.3.3.9, 4.1.3.2 | PCRYO_RS09610 or MetaCyc_GHE9_1920_MONOMER | -
MNXR2769_i: D-Glycerate:NAD+ 2-oxidoreductase | H(+) + NADH(2-) + 3-hydroxypyruvate <=> D-glycerate + NAD(+) | intracellular | 1.1.1.26, 1.1.1.29, 1.1.1.79, 1.1.1.81 | PCRYO_RS11710 | -
MNXR2756_i: ATP:(R)-glycerate 3-phosphotransferase | H(+) + 3-phospho-D-glycerate + ADP <=> D-glycerate + ATP | intracellular | 2.7.1.31 | PCRYO_RS05280 or MetaCyc_GHE9_1054_MONOMER | -
MNXR3016_i: D-Glycerate:NADP+ 2-oxidoreductase | H(+) + 3-hydroxypyruvate + NADPH <=> D-glycerate + NADP(+) | intracellular | 1.1.1.79, 1.1.1.81, 1.1.1.92 | PCRYO_RS11710 | -
MNXR2760_i: glycolate:NADP+ oxidoreductase | H(+) + NADPH + glyoxylate <=> glycolate + NADP(+) | intracellular | 1.1.1.26, 1.1.1.79 | PCRYO_RS09650 or glcE or glcF or PCRYO_RS11710 | -
MNXR2764_i: Glycolate:oxygen 2-oxidoreductase | hydrogen peroxide + glyoxylate <=> glycolate + dioxygen | intracellular | 1.1.3.-, 1.1.3.15 | PCRYO_RS09650 or glcE or glcF or PCRYO_RS11710 | -
MNXR4193_i: 2-Phosphoglycolate phosphohydrolase | H2O + 2-phosphonatoglycolate(3-) <=> glycolate + phosphate | intracellular | 3.1.3.18 | PCRYO_RS00670 or PCRYO_RS01485 or PCRYO_RS12590 or MetaCyc_GHE9_134_MONOMER or MetaCyc_GHE9_2509_MONOMER | -
MNXR2759_i: Glycolate:NAD+ oxidoreductase | H(+) + NADH(2-) + glyoxylate <=> glycolate + NAD(+) | intracellular | 1.1.1.26, 1.1.1.29, 1.1.1.79 | PCRYO_RS11710 or PCRYO_RS09650 or glcE or glcF | -
MNXR56637_i: glycolate:acceptor 2-oxidoreductase | AH2 + glyoxylate <=> glycolate + an oxidized electron acceptor | intracellular | 1.1.99.14 | PCRYO_RS09650 or glcE or glcF or PCRYO_RS11710 or MetaCyc_GHE9_1929_MONOMER | -
MNXR1045_i: hydrogen-peroxide:hydrogen-peroxide oxidoreductase | 2 H2O + dioxygen <=> 2 hydrogen peroxide | intracellular | 1.11.1.21, 1.11.1.6 | PCRYO_RS02920 or PCRYO_RS10225 or MetaCyc_GHE9_582_MONOMER or MetaCyc_GHE9_2041_MONOMER | -
MNXR32767_i: L-Glutamate:ammonia ligase (ADP-forming) | H(+) + L-glutamine zwitterion + ADP + phosphate <=> NH4(+) + ATP + L-glutamate | intracellular | 6.3.1.2 | glnA or PCRYO_RS06810 or MetaCyc_GHE9_1471_MONOMER | -
MNXR33777_i: Glycine:2-oxoglutarate aminotransferase | 2-oxoglutarate + glycine <=> glyoxylate + L-glutamate | intracellular | 2.6.1.4, 2.6.1.44 | bhcA | -
MNXR31971_i: N-Formyl-L-glutamate amidohydrolase | formate + L-glutamate <=> N-formyl-L-glutamate(2-) + H2O | intracellular | 3.5.1.68 | - | -
MNXR443_i: citrate hydro-lyase (cis-aconitate-forming) | H2O + cis-aconitate(3-) <=> citrate | intracellular | 4.2.1.3, 4.2.1.4 | acnB or acnD or acnA or MetaCyc_GHE9_773_MONOMER or MetaCyc_GHE9_1340_MONOMER or MetaCyc_GHE9_2436_MONOMER | -
MNXR1298_i: acetyl-CoA:oxaloacetate C-acetyltransferase (thioester-hydrolysing) | H2O + acetyl-CoA(4-) + oxaloacetate <=> H(+) + CoA + citrate | intracellular | 2.3.3.1, 2.3.3.3, 4.1.3.7 | gltA or PCRYO_RS04475 or MetaCyc_GHE9_109_MONOMER | -
MNXR341_i: Acetyl-CoA:acetyl-CoA C-acetyltransferase | CoA + acetoacetyl-CoA(4-) <=> 2 acetyl-CoA(4-) | intracellular | 2.3.1.16, 2.3.1.9 | PCRYO_RS01455 or PCRYO_RS05500 or PCRYO_RS06340 or pcaF or PCRYO_RS07845 | -
MNXR154_i: (3R)-3-Hydroxybutanoyl-CoA hydro-lyase | H2O + crotonoyl-CoA(4-) <=> (R)-3-hydroxybutanoyl-CoA(4-) | intracellular | 1.1.1.36, 4.2.1.55 | MetaCyc_GHE9_1264_MONOMER | -

Genes: acnB, acnD, acnA, MetaCyc_GHE9_773_MONOMER, MetaCyc_GHE9_1340_MONOMER, MetaCyc_GHE9_2436_MONOMER, gltA, PCRYO_RS04475, MetaCyc_GHE9_109_MONOMER, PCRYO_RS10450, MetaCyc_GHE9_2086_MONOMER, PCRYO_RS01455, PCRYO_RS05500, PCRYO_RS06340, pcaF, PCRYO_RS07845, glnA, PCRYO_RS06810, MetaCyc_GHE9_1471_MONOMER, PCRYO_RS05280, MetaCyc_GHE9_1054_MONOMER, bhcA, glyA, PCRYO_RS11710, gcvT, MetaCyc_GHE9_328_MONOMER, PCRYO_RS09610, MetaCyc_GHE9_1920_MONOMER, PCRYO_RS09510, purU, MetaCyc_GHE9_2029_MONOMER, PCRYO_RS09650, glcE, glcF, PCRYO_RS00670, PCRYO_RS01485, PCRYO_RS12590, MetaCyc_GHE9_134_MONOMER, MetaCyc_GHE9_2509_MONOMER, gcvH, MetaCyc_GHE9_830_MONOMER, PCRYO_RS02920, PCRYO_RS10225, MetaCyc_GHE9_582_MONOMER, MetaCyc_GHE9_2041_MONOMER, MetaCyc_GHE9_1929_MONOMER, MetaCyc_GHE9_1635_MONOMER, MetaCyc_GHE9_1634_MONOMER, MetaCyc_GHE9_1264_MONOMER